Pathway: Fatty acid biosynthesis - Leishmania major
KEGG pathway lma00061
Organism: Leishmania major (Eukaryotes > Protists > Euglenozoa > Kinetoplasts)
Projected from a reference pathway through KEGG orthologs, so not all of it need apply to this organism.
Class: Metabolism > Lipid metabolism

## Reactions
* Acetyl-[acyl-carrier protein] + Malonyl-[acyl-carrier protein] => Acetoacetyl-[acp]. Acetyl-[acyl-carrier protein] + Malonyl-[acyl-carrier protein] <=> Acetoacetyl-[acp] + CO2 + Acyl-carrier protein (R04355, EC 2.3.1.179). Catalysed by 3-oxoacyl-[acyl-carrier-protein] synthase II: LMJF_33_2720.
* Acetoacetyl-[acp] <=> (3R)-3-Hydroxybutanoyl-[acyl-carrier protein]. (3R)-3-Hydroxybutanoyl-[acyl-carrier protein] + NADP+ <=> Acetoacetyl-[acp] + NADPH + H+ (R04533, EC 1.1.1.100). Catalysed by 3-oxoacyl-[acyl-carrier protein] reductase: KAR1 (LMJF_27_2440).
* But-2-enoyl-[acyl-carrier protein] <=> Butyryl-[acp]. Butyryl-[acp] + NAD+ <=> But-2-enoyl-[acyl-carrier protein] + NADH + H+ (R04429, EC 1.3.1.9). Catalysed by enoyl-[acyl-carrier protein] reductase II: LMJF_34_0610.
* Butyryl-[acp] + Malonyl-[acyl-carrier protein] => 3-Oxohexanoyl-[acp]. Butyryl-[acp] + Malonyl-[acyl-carrier protein] <=> 3-Oxohexanoyl-[acp] + CO2 + Acyl-carrier protein (R04952, EC 2.3.1.179). Catalysed by 3-oxoacyl-[acyl-carrier-protein] synthase II: LMJF_33_2720.
* 3-Oxohexanoyl-[acp] <=> (3R)-3-Hydroxyhexanoyl-[acyl-carrier protein]. (3R)-3-Hydroxyhexanoyl-[acyl-carrier protein] + NADP+ <=> 3-Oxohexanoyl-[acp] + NADPH + H+ (R04953, EC 1.1.1.100). Catalysed by 3-oxoacyl-[acyl-carrier protein] reductase: KAR1.
* trans-Hex-2-enoyl-[acp] <=> Hexanoyl-[acp]. Hexanoyl-[acp] + NAD+ <=> trans-Hex-2-enoyl-[acp] + NADH + H+ (R04955, EC 1.3.1.9). Catalysed by enoyl-[acyl-carrier protein] reductase II: LMJF_34_0610.
* Hexanoyl-[acp] + Malonyl-[acyl-carrier protein] => 3-Oxooctanoyl-[acp]. Hexanoyl-[acp] + Malonyl-[acyl-carrier protein] <=> 3-Oxooctanoyl-[acp] + CO2 + Acyl-carrier protein (R04957, EC 2.3.1.179). Catalysed by 3-oxoacyl-[acyl-carrier-protein] synthase II: LMJF_33_2720.
* 3-Oxooctanoyl-[acp] <=> (3R)-3-Hydroxyoctanoyl-[acyl-carrier protein]. (3R)-3-Hydroxyoctanoyl-[acyl-carrier protein] + NADP+ <=> 3-Oxooctanoyl-[acp] + NADPH + H+ (R04536, EC 1.1.1.100). Catalysed by 3-oxoacyl-[acyl-carrier protein] reductase: KAR1.
* trans-Oct-2-enoyl-[acp] <=> Octanoyl-[acp]. Octanoyl-[acp] + NAD+ <=> trans-Oct-2-enoyl-[acp] + NADH + H+ (R04958, EC 1.3.1.9). Catalysed by enoyl-[acyl-carrier protein] reductase II: LMJF_34_0610.
* Octanoyl-[acp] + Malonyl-[acyl-carrier protein] => 3-Oxodecanoyl-[acp]. Octanoyl-[acp] + Malonyl-[acyl-carrier protein] <=> 3-Oxodecanoyl-[acp] + CO2 + Acyl-carrier protein (R04960, EC 2.3.1.179). Catalysed by 3-oxoacyl-[acyl-carrier-protein] synthase II: LMJF_33_2720.
* 3-Oxodecanoyl-[acp] <=> (3R)-3-Hydroxydecanoyl-[acyl-carrier protein]. (3R)-3-Hydroxydecanoyl-[acyl-carrier protein] + NADP+ <=> 3-Oxodecanoyl-[acp] + NADPH (R04534, EC 1.1.1.100). Catalysed by 3-oxoacyl-[acyl-carrier protein] reductase: KAR1.
* trans-Dec-2-enoyl-[acp] <=> Decanoyl-[acp]. Decanoyl-[acp] + NAD+ <=> trans-Dec-2-enoyl-[acp] + NADH + H+ (R04961, EC 1.3.1.9). Catalysed by enoyl-[acyl-carrier protein] reductase II: LMJF_34_0610.
* Decanoyl-[acp] + Malonyl-[acyl-carrier protein] => 3-Oxododecanoyl-[acp]. Decanoyl-[acp] + Malonyl-[acyl-carrier protein] <=> 3-Oxododecanoyl-[acp] + CO2 + Acyl-carrier protein (R04963, EC 2.3.1.179). Catalysed by 3-oxoacyl-[acyl-carrier-protein] synthase II: LMJF_33_2720.
* 3-Oxododecanoyl-[acp] <=> (3R)-3-Hydroxydodecanoyl-[acyl-carrier protein]. (3R)-3-Hydroxydodecanoyl-[acyl-carrier protein] + NADP+ <=> 3-Oxododecanoyl-[acp] + NADPH + H+ (R04964, EC 1.1.1.100). Catalysed by 3-oxoacyl-[acyl-carrier protein] reductase: KAR1.
* trans-Dodec-2-enoyl-[acp] <=> Dodecanoyl-[acyl-carrier protein]. Dodecanoyl-[acyl-carrier protein] + NAD+ <=> trans-Dodec-2-enoyl-[acp] + NADH + H+ (R04724, EC 1.3.1.9). Catalysed by enoyl-[acyl-carrier protein] reductase II: LMJF_34_0610.
* Dodecanoyl-[acyl-carrier protein] + Malonyl-[acyl-carrier protein] => 3-Oxotetradecanoyl-[acp]. Dodecanoyl-[acyl-carrier protein] + Malonyl-[acyl-carrier protein] <=> 3-Oxotetradecanoyl-[acp] + CO2 + Acyl-carrier protein (R04726, EC 2.3.1.179). Catalysed by 3-oxoacyl-[acyl-carrier-protein] synthase II: LMJF_33_2720.
* 3-Oxotetradecanoyl-[acp] <=> (3R)-3-Hydroxytetradecanoyl-[acyl-carrier protein]. (3R)-3-Hydroxytetradecanoyl-[acyl-carrier protein] + NADP+ <=> 3-Oxotetradecanoyl-[acp] + NADPH + H+ (R04566, EC 1.1.1.100). Catalysed by 3-oxoacyl-[acyl-carrier protein] reductase: KAR1.
* trans-Tetradec-2-enoyl-[acp] <=> Tetradecanoyl-[acp]. Tetradecanoyl-[acp] + NAD+ <=> trans-Tetradec-2-enoyl-[acp] + NADH + H+ (R04966, EC 1.3.1.9). Catalysed by enoyl-[acyl-carrier protein] reductase II: LMJF_34_0610.
* Tetradecanoyl-[acp] + Malonyl-[acyl-carrier protein] => 3-Oxohexadecanoyl-[acp]. Tetradecanoyl-[acp] + Malonyl-[acyl-carrier protein] <=> 3-Oxohexadecanoyl-[acp] + CO2 + Acyl-carrier protein (R04968, EC 2.3.1.179). Catalysed by 3-oxoacyl-[acyl-carrier-protein] synthase II: LMJF_33_2720.
* 3-Oxohexadecanoyl-[acp] <=> (3R)-3-Hydroxypalmitoyl-[acyl-carrier protein]. (3R)-3-Hydroxypalmitoyl-[acyl-carrier protein] + NADP+ <=> 3-Oxohexadecanoyl-[acp] + NADPH + H+ (R04543, EC 1.1.1.100). Catalysed by 3-oxoacyl-[acyl-carrier protein] reductase: KAR1.
* trans-Hexadec-2-enoyl-[acp] <=> Hexadecanoyl-[acp]. Hexadecanoyl-[acp] + NAD+ <=> trans-Hexadec-2-enoyl-[acp] + NADH + H+ (R04969, EC 1.3.1.9). Catalysed by enoyl-[acyl-carrier protein] reductase II: LMJF_34_0610.
* Acetyl-CoA <=> Malonyl-CoA. ATP + Acetyl-CoA + HCO3- <=> ADP + Orthophosphate + Malonyl-CoA (R00742, EC 6.4.1.2). Catalysed by acetyl-CoA carboxylase / biotin carboxylase 1: LMJF_31_2970.
* Hexadecanoic acid => Palmitoyl-CoA. ATP + Hexadecanoic acid + CoA <=> AMP + Palmitoyl-CoA + Diphosphate (R01280, EC 6.2.1.3). Catalysed by long-chain-fatty-acid---CoA ligase: LMJF_13_0420, LMJF_01_0490, LMJF_01_0500, LMJF_01_0520, LMJF_01_0530, LMJF_03_0230, LMJF_01_0470.
* Acyl-[acyl-carrier protein] + Malonyl-[acyl-carrier protein] => 3-Oxoacyl-[acyl-carrier protein]. Acyl-[acyl-carrier protein] + Malonyl-[acyl-carrier protein] <=> 3-Oxoacyl-[acyl-carrier protein] + CO2 + Acyl-carrier protein (R02768, EC 2.3.1.179). Catalysed by 3-oxoacyl-[acyl-carrier-protein] synthase II: LMJF_33_2720.
* 3-Oxoacyl-[acyl-carrier protein] <=> (3R)-3-Hydroxyacyl-[acyl-carrier protein]. (3R)-3-Hydroxyacyl-[acyl-carrier protein] + NADP+ <=> 3-Oxoacyl-[acyl-carrier protein] + NADPH + H+ (R02767, EC 1.1.1.100). Catalysed by 3-oxoacyl-[acyl-carrier protein] reductase: KAR1.
* trans-2,3-Dehydroacyl-[acyl-carrier protein] <=> Acyl-[acyl-carrier protein]. Acyl-[acyl-carrier protein] + NAD+ <=> trans-2,3-Dehydroacyl-[acyl-carrier protein] + NADH + H+ (R01403, EC 1.3.1.9). Catalysed by enoyl-[acyl-carrier protein] reductase II: LMJF_34_0610.
* Hexadecanoyl-[acp] + Malonyl-[acyl-carrier protein] => 3-Oxostearoyl-[acp]. Hexadecanoyl-[acp] + Malonyl-[acyl-carrier protein] <=> 3-Oxostearoyl-[acp] + Acyl-carrier protein + CO2 (R07762, EC 2.3.1.179). Catalysed by 3-oxoacyl-[acyl-carrier-protein] synthase II: LMJF_33_2720.
* 3-Oxostearoyl-[acp] <=> (3R)-3-Hydroxyoctadecanoyl-[acyl-carrier protein]. 3-Oxostearoyl-[acp] + NADPH + H+ <=> (3R)-3-Hydroxyoctadecanoyl-[acyl-carrier protein] + NADP+ (R07763, EC 1.1.1.100). Catalysed by 3-oxoacyl-[acyl-carrier protein] reductase: KAR1.
* (2E)-Octadecenoyl-[acp] <=> Octadecanoyl-[acyl-carrier protein]. (2E)-Octadecenoyl-[acp] + NADH + H+ <=> Octadecanoyl-[acyl-carrier protein] + NAD+ (R07765, EC 1.3.1.9). Catalysed by enoyl-[acyl-carrier protein] reductase II: LMJF_34_0610.
* Long-chain fatty acid => Long-chain acyl-CoA. ATP + Long-chain fatty acid + CoA <=> AMP + Diphosphate + Long-chain acyl-CoA (R00390, EC 6.2.1.3). Catalysed by long-chain-fatty-acid---CoA ligase: LMJF_13_0420, LMJF_01_0490, LMJF_01_0500, LMJF_01_0520, LMJF_01_0530, LMJF_03_0230, LMJF_01_0470.

## Other genes on the map
* ACP (LMJF_27_0290): putative acyl carrier protein [K03955]

## Modules complete in this genome
* beta-Oxidation, acyl-CoA synthesis (M00086)
